L-serine biosynthesis in Chitinibacter bivalviorum

Class: Amino-acid biosynthesis. Proteins placed by automatic annotation (unreviewed entries).

Sub-pathway: L-serine from 3-phospho-D-glycerate
Step 2 of 3: phosphoserine transaminase (EC 2.6.1.52). Genes: serC (HQ393_07735, A0A7H9BHQ8)
  O-phospho-L-serine + 2-oxoglutarate = 3-phosphooxypyruvate + L-glutamate [RHEA:14329]
  4-(phosphooxy)-L-threonine + 2-oxoglutarate = (R)-3-hydroxy-2-oxo-4-phosphooxybutanoate + L-glutamate [RHEA:16573]
Step 3 of 3: phosphoserine phosphatase (EC 3.1.3.3). Genes: serB (HQ393_04270, A0A7H9BFY3)
  O-phospho-L-serine + H2O = L-serine + phosphate [RHEA:21208]
  O-phospho-D-serine + H2O = D-serine + phosphate [RHEA:24873]
